L-lysine biosynthesis via DAP pathway in Hymenobacter metallilatus

Class: Amino-acid biosynthesis. Proteins placed by automatic annotation (unreviewed entries).

Sub-pathway: (S)-tetrahydrodipicolinate from L-aspartate
Step 1 of 4: aspartate kinase (EC 2.7.2.4). Genes: EI290_07815 (A0A3R9ML04), EI290_17115 (A0A428JC51)
  L-aspartate + ATP = 4-phospho-L-aspartate + ADP [RHEA:23776]
Step 1 of 4: aspartate kinase (EC 2.7.2.4); homoserine dehydrogenase (EC 1.1.1.3). Genes: EI290_22125 (A0A3R9U6F7)
  L-aspartate + ATP = 4-phospho-L-aspartate + ADP [RHEA:23776]
  L-homoserine + NADP(+) = L-aspartate 4-semialdehyde + NADPH + H(+) [RHEA:15761]
  L-homoserine + NAD(+) = L-aspartate 4-semialdehyde + NADH + H(+) [RHEA:15757]
Step 2 of 4: aspartate-semialdehyde dehydrogenase (EC 1.2.1.11). Genes: asd (EI290_00325, A0A3R9NT67)
  L-aspartate 4-semialdehyde + phosphate + NADP(+) = 4-phospho-L-aspartate + NADPH + H(+) [RHEA:24284]
Step 3 of 4: 4-hydroxy-tetrahydrodipicolinate synthase (EC 4.3.3.7). Genes: dapA (EI290_20915, A0A428IY94)
  L-aspartate 4-semialdehyde + pyruvate = (2S,4S)-4-hydroxy-2,3,4,5-tetrahydrodipicolinate + H2O + H(+) [RHEA:34171]
Step 4 of 4: 4-hydroxy-tetrahydrodipicolinate reductase (EC 1.17.1.8). Genes: dapB (EI290_21590, A0A3R9M798)
  (S)-2,3,4,5-tetrahydrodipicolinate + NAD(+) + H2O = (2S,4S)-4-hydroxy-2,3,4,5-tetrahydrodipicolinate + NADH + H(+) [RHEA:35323]
  (S)-2,3,4,5-tetrahydrodipicolinate + NADP(+) + H2O = (2S,4S)-4-hydroxy-2,3,4,5-tetrahydrodipicolinate + NADPH + H(+) [RHEA:35331]

Sub-pathway: DL-2,6-diaminopimelate from LL-2,6-diaminopimelate
Step 1 of 1: diaminopimelate epimerase (EC 5.1.1.7). Genes: dapF (EI290_05945, A0A3R9PE99)
  (2S,6S)-2,6-diaminopimelate = meso-2,6-diaminopimelate [RHEA:15393]

Sub-pathway: L-lysine from DL-2,6-diaminopimelate
Step 1 of 1: diaminopimelate decarboxylase (EC 4.1.1.20). Genes: lysA (EI290_17110, A0A3R9NJH4)
  meso-2,6-diaminopimelate + H(+) = L-lysine + CO2 [RHEA:15101]
